Organism: Acetobacterium woodii DSM 1030. Proteins placed by automatic annotation (unreviewed entries).

Sub-pathway: 2-oxobutanoate from pyruvate
Step 1 of 3: (R)-citramalate synthase (EC 2.3.3.21). Genes: leuA3 (Awo_c13950, H6LF79)
  pyruvate + acetyl-CoA + H2O = (3R)-citramalate + CoA + H(+) [RHEA:19045]

Sub-pathway: L-isoleucine from 2-oxobutanoate
Step 1 of 4: acetolactate synthase (EC 2.2.1.6). Genes: ilvH (Awo_c21440, H6LBG4), ilvB2 (Awo_c21450, H6LBG5), ilvB1 (Awo_c14000, H6LF84)
  2 pyruvate + H(+) = (2S)-2-acetolactate + CO2 [RHEA:25249]
Step 2 of 4: ketol-acid reductoisomerase (NADP(+)) (EC 1.1.1.86); ketol-acid reductoisomerase [NAD(P)(+)] (EC 1.1.1.383). Genes: ilvC (Awo_c13930, H6LF77)
  (2R)-2,3-dihydroxy-3-methylbutanoate + NADP(+) = (2S)-2-acetolactate + NADPH + H(+) [RHEA:22068]
  (2R,3R)-2,3-dihydroxy-3-methylpentanoate + NADP(+) = (S)-2-ethyl-2-hydroxy-3-oxobutanoate + NADPH + H(+) [RHEA:13493]
Step 3 of 4: dihydroxy-acid dehydratase (EC 4.2.1.9). Genes: ilvD (Awo_c13990, H6LF83)
  (2R)-2,3-dihydroxy-3-methylbutanoate = 3-methyl-2-oxobutanoate + H2O [RHEA:24809]
  (2R,3R)-2,3-dihydroxy-3-methylpentanoate = (S)-3-methyl-2-oxopentanoate + H2O [RHEA:27694]
Step 4 of 4: branched-chain-amino-acid transaminase (EC 2.6.1.42). Genes: bcaT1 (Awo_c06380, H6LJN5)
  L-isoleucine + 2-oxoglutarate = (S)-3-methyl-2-oxopentanoate + L-glutamate [RHEA:24801]
  L-leucine + 2-oxoglutarate = 4-methyl-2-oxopentanoate + L-glutamate [RHEA:18321]
  L-valine + 2-oxoglutarate = 3-methyl-2-oxobutanoate + L-glutamate [RHEA:24813]
Step 4 of 4: branched-chain-amino-acid transaminase (EC 2.6.1.42). Genes: bcaT2 (Awo_c20140, H6LKK0)
  L-isoleucine + 2-oxoglutarate = (S)-3-methyl-2-oxopentanoate + L-glutamate [RHEA:24801]
  L-valine + 2-oxoglutarate = 3-methyl-2-oxobutanoate + L-glutamate [RHEA:24813]
  L-leucine + 2-oxoglutarate = 4-methyl-2-oxopentanoate + L-glutamate [RHEA:18321]

Pathway: L-isoleucine biosynthesis (amino-acid biosynthesis) in Acetobacterium woodii DSM 1030.
